L-asparagine biosynthesis in Sphingobacterium gobiense

Class: Amino-acid biosynthesis. Proteins placed by automatic annotation (unreviewed entries).

Sub-pathway: L-asparagine from L-aspartate (ammonia route)
Step 1 of 1: aspartate--ammonia ligase (EC 6.3.1.1). Genes: asnA (C5749_06820, A0A2S9JUE1)
  L-aspartate + NH4(+) + ATP = L-asparagine + AMP + diphosphate + H(+) [RHEA:11372]
